A KEGG organism pathway
Organism: Brettanomyces nanus (Eukaryotes > Fungi > Ascomycetes > Pichiomycetes)
The steps and any description are KEGG's general ones. This genome's genes are matched to them by orthology.

Reactions:
* Malonyl-[acp] methyl ester => 3-Ketoglutaryl-[acp] methyl ester. Malonyl-[acp] methyl ester + Malonyl-[acyl-carrier protein] <=> 3-Ketoglutaryl-[acp] methyl ester + CO2 + Acyl-carrier protein (R10115, EC 2.3.1.179). Catalysed by 3-oxoacyl-[acyl-carrier-protein] synthase II: FOA43_002047.
* 3-Ketoglutaryl-[acp] methyl ester => 3-Hydroxyglutaryl-[acp] methyl ester. 3-Ketoglutaryl-[acp] methyl ester + NADPH + H+ <=> 3-Hydroxyglutaryl-[acp] methyl ester + NADP+ (R10116, EC 1.1.1.100). Catalysed by 3-oxoacyl-[acyl-carrier protein] reductase: FOA43_002444.
* Glutaryl-[acp] methyl ester => 3-Ketopimeloyl-[acp] methyl ester. Glutaryl-[acp] methyl ester + Malonyl-[acyl-carrier protein] <=> 3-Ketopimeloyl-[acp] methyl ester + CO2 + Acyl-carrier protein (R10119, EC 2.3.1.179). Catalysed by 3-oxoacyl-[acyl-carrier-protein] synthase II: FOA43_002047.
* 3-Ketopimeloyl-[acp] methyl ester => 3-Hydroxypimeloyl-[acp] methyl ester. 3-Ketopimeloyl-[acp] methyl ester + NADPH + H+ <=> 3-Hydroxypimeloyl-[acp] methyl ester + NADP+ (R10120, EC 1.1.1.100). Catalysed by 3-oxoacyl-[acyl-carrier protein] reductase: FOA43_002444.
* Dethiobiotin => Biotin. Dethiobiotin + Sulfur donor + 2 S-Adenosyl-L-methionine + 2 e- + 2 H+ <=> Biotin + 2 L-Methionine + 2 5'-Deoxyadenosine (R01078, EC 2.8.1.6). Catalysed by biotin synthase: BIO2 (FOA43_002233).
* Biotin => Biotinyl-5'-AMP. ATP + Biotin <=> Diphosphate + Biotinyl-5'-AMP (R01074, EC 6.3.4.10, 6.3.4.11, 6.3.4.15, 6.3.4.9). Catalysed by biotin---protein ligase: FOA43_002895.
* Biotinyl-5'-AMP => Holo-[carboxylase]. Biotinyl-5'-AMP + Apo-[carboxylase] <=> AMP + Holo-[carboxylase] (R05145, EC 6.3.4.10, 6.3.4.11, 6.3.4.15, 6.3.4.9). Catalysed by biotin---protein ligase: FOA43_002895.

The pathway described above: Biotin metabolism - Brettanomyces nanus
KEGG pathway bnn00780
Class: Metabolism > Metabolism of cofactors and vitamins
